Gluconeogenesis in Melospiza melodia

Class: Carbohydrate biosynthesis. Proteins placed by automatic annotation (unreviewed entries).

Member: phosphoenolpyruvate carboxykinase (GTP) (EC 4.1.1.32). Genes: Pck1 (MELMEL_R11426, A0A7K4PCF1)
  oxaloacetate + GTP = phosphoenolpyruvate + GDP + CO2 [RHEA:10388]
  L-seryl-[protein] + GTP = O-phospho-L-seryl-[protein] + GDP + H(+) [RHEA:64020]
Member: fructose-bisphosphatase (EC 3.1.3.11). Genes: Fbp1 (MELMEL_R07003, A0A7K4PC50), Fbp2 (MELMEL_R07004, A0A7K4PCJ7)
  beta-D-fructose 1,6-bisphosphate + H2O = beta-D-fructose 6-phosphate + phosphate [RHEA:11064]
Member: glucose-6-phosphatase (EC 3.1.3.9). Genes: G6pc2 (MELMEL_R12982, A0A7K4PCK3), G6pc (MELMEL_R10538, A0A7K4Q8U0)
  D-glucose 6-phosphate + H2O = D-glucose + phosphate [RHEA:16689]
Member: triose-phosphate isomerase (EC 5.3.1.1); methylglyoxal synthase (EC 4.2.3.3). Genes: Tpi1 (MELMEL_R08617, A0A7K4Q1A1)
  D-glyceraldehyde 3-phosphate = dihydroxyacetone phosphate [RHEA:18585]
  dihydroxyacetone phosphate = methylglyoxal + phosphate [RHEA:17937]
